Organism: Plenodomus tracheiphilus IPT5. Proteins placed by automatic annotation (unreviewed entries).

Sub-pathway: L-tryptophan from chorismate
Step 4 of 5: indole-3-glycerol-phosphate synthase (EC 4.1.1.48); phosphoribosylanthranilate isomerase (EC 5.3.1.24); anthranilate synthase (EC 4.1.3.27). Genes: T440DRAFT_554253 (A0A6A7BCF2)
  1-(2-carboxyphenylamino)-1-deoxy-D-ribulose 5-phosphate + H(+) = (1S,2R)-1-C-(indol-3-yl)glycerol 3-phosphate + CO2 + H2O [RHEA:23476]
  N-(5-phospho-beta-D-ribosyl)anthranilate = 1-(2-carboxyphenylamino)-1-deoxy-D-ribulose 5-phosphate [RHEA:21540]
  chorismate + L-glutamine = anthranilate + pyruvate + L-glutamate + H(+) [RHEA:21732]
Step 5 of 5: tryptophan synthase (EC 4.2.1.20). Genes: T440DRAFT_449457 (A0A6A7B5X7)
  (1S,2R)-1-C-(indol-3-yl)glycerol 3-phosphate + L-serine = D-glyceraldehyde 3-phosphate + L-tryptophan + H2O [RHEA:10532]

Not placed at a step:
Other members. Genes: T440DRAFT_471279 (A0A6A7AYM8)

Pathway: L-tryptophan biosynthesis (amino-acid biosynthesis) in Plenodomus tracheiphilus IPT5.
